Acetoin degradation in Streptomyces sioyaensis

Class: Ketone degradation. Proteins placed by automatic annotation (unreviewed entries).

Other members. Genes: EST54_31220 (A0A4Q1QHP1)
